L-kynurenine degradation in Stemphylium lycopersici

Class: Amino-acid degradation. Proteins placed by automatic annotation (unreviewed entries).

Sub-pathway: L-alanine and anthranilate from L-kynurenine
Step 1 of 1: kynureninase (EC 3.7.1.3). Genes: BNA5 (DDE83_006628, A0A364MYC4), BNA5 (DDE83_000354, A0A364NFZ4)
  L-kynurenine + H2O = anthranilate + L-alanine + H(+) [RHEA:16813]
  3-hydroxy-L-kynurenine + H2O = 3-hydroxyanthranilate + L-alanine + H(+) [RHEA:25143]
